L-isoleucine biosynthesis in Siminovitchia acidinfaciens

Class: Amino-acid biosynthesis. Proteins placed by automatic annotation (unreviewed entries).

Sub-pathway: 2-oxobutanoate from L-threonine
Step 1 of 1: threonine ammonia-lyase (EC 4.3.1.19). Genes: ilvA (D4T97_001245, A0A429Y6Z0)
  L-threonine = 2-oxobutanoate + NH4(+) [RHEA:22108]

Sub-pathway: L-isoleucine from 2-oxobutanoate
Step 1 of 4: acetolactate synthase (EC 2.2.1.6). Genes: ilvN (D4T97_000990, A0A429Y6T1), ilvB (D4T97_000985, A0A429Y8I7)
  2 pyruvate + H(+) = (2S)-2-acetolactate + CO2 [RHEA:25249]
Step 2 of 4: ketol-acid reductoisomerase (NADP(+)) (EC 1.1.1.86); ketol-acid reductoisomerase [NAD(P)(+)] (EC 1.1.1.383). Genes: ilvC (D4T97_000995, A0A429Y6Q7)
  (2R)-2,3-dihydroxy-3-methylbutanoate + NADP(+) = (2S)-2-acetolactate + NADPH + H(+) [RHEA:22068]
  (2R,3R)-2,3-dihydroxy-3-methylpentanoate + NADP(+) = (S)-2-ethyl-2-hydroxy-3-oxobutanoate + NADPH + H(+) [RHEA:13493]
Step 3 of 4: dihydroxy-acid dehydratase (EC 4.2.1.9). Genes: ilvD (D4T97_000980, A0A429Y706)
  (2R,3R)-2,3-dihydroxy-3-methylpentanoate = (S)-3-methyl-2-oxopentanoate + H2O [RHEA:27694]
  (2R)-2,3-dihydroxy-3-methylbutanoate = 3-methyl-2-oxobutanoate + H2O [RHEA:24809]
Step 4 of 4: branched-chain-amino-acid transaminase (EC 2.6.1.42). Genes: ilvE (D4T97_000975, A0A429Y8G9)
  L-isoleucine + 2-oxoglutarate = (S)-3-methyl-2-oxopentanoate + L-glutamate [RHEA:24801]
  L-leucine + 2-oxoglutarate = 4-methyl-2-oxopentanoate + L-glutamate [RHEA:18321]
  L-valine + 2-oxoglutarate = 3-methyl-2-oxobutanoate + L-glutamate [RHEA:24813]
Step 4 of 4: branched-chain-amino-acid transaminase (EC 2.6.1.42). Genes: D4T97_014420 (A0A429XX47)
  L-valine + 2-oxoglutarate = 3-methyl-2-oxobutanoate + L-glutamate [RHEA:24813]
  L-leucine + 2-oxoglutarate = 4-methyl-2-oxopentanoate + L-glutamate [RHEA:18321]
  L-isoleucine + 2-oxoglutarate = (S)-3-methyl-2-oxopentanoate + L-glutamate [RHEA:24801]
